One subsystem of EMBL GEMs Leucobacter musarum subsp musarum CBX152, a genome-scale metabolic model of Leucobacter musarum subsp musarum CBX152: 14 reactions and 15 genes.
The model file names no subsystems; reactions are grouped by the subsystem or pathway that their identifiers have in BiGG, VMH, KEGG or MetaCyc, so a group may be only a fragment of its pathway.

1. Allantoate amidinohydrolase  reversible, EC 3.5.3.4
   Allantoate + H2O <=> (-)-Ureidoglycolate + Urea  (cytosol)
   Genes: WP_053351275.1

2. Phosphoribosylpyrophosphate synthetase, EC 2.7.6.1
   ATP + Alpha-D-Ribose 5-phosphate <=> AMP + H+ + 5-Phospho-alpha-D-ribose 1-diphosphate  (cytosol)
   Genes: WP_053351993.1

3. ATP phosphoribosyltransferase, EC 2.4.2.17
   ATP + 5-Phospho-alpha-D-ribose 1-diphosphate => Diphosphate + 1-(5-Phosphoribosyl)-ATP  (cytosol)
   Genes: WP_053353536.1

4. Phosphoribosyl-ATP pyrophosphatase, EC 3.6.1.31
   H2O + 1-(5-Phosphoribosyl)-ATP => H+ + Diphosphate + 1-(5-Phosphoribosyl)-AMP  (cytosol)
   Genes: WP_053352935.1 or WP_053352937.1

5. Phosphoribosyl-AMP cyclohydrolase, EC 3.5.4.19
   H2O + 1-(5-Phosphoribosyl)-AMP => 1-(5-Phosphoribosyl)-5-[(5-phosphoribosylamino)methylideneamino]imidazole-4-carboxamide  (cytosol)
   Genes: WP_053352937.1

6. 1-(5-phosphoribosyl)-5-[(5-phosphoribosylamino)methylideneamino)imidazole-4-carboxamide isomerase, EC 5.3.1.16
   1-(5-Phosphoribosyl)-5-[(5-phosphoribosylamino)methylideneamino]imidazole-4-carboxamide <=> 5-[(5-phospho-1-deoxyribulos-1-ylamino)methylideneamino]-1-(5-phosphoribosyl)imidazole-4-carboxamide  (cytosol)
   Genes: WP_053353411.1

7. Imidazole-glycerol-3-phosphate synthase, EC 4.1.3.-
   L-Glutamine + 5-[(5-phospho-1-deoxyribulos-1-ylamino)methylideneamino]-1-(5-phosphoribosyl)imidazole-4-carboxamide => 5-Amino-1-(5-Phospho-D-ribosyl)imidazole-4-carboxamide + D-erythro-1-(Imidazol-4-yl)glycerol 3-phosphate + L-Glutamate + H+  (cytosol)
   Genes: WP_053352936.1

8. Imidazoleglycerol-phosphate dehydratase, EC 4.2.1.19
   D-erythro-1-(Imidazol-4-yl)glycerol 3-phosphate => H2O + 3-(Imidazol-4-yl)-2-oxopropyl phosphate  (cytosol)
   Genes: WP_053353413.1

9. Histidinol-phosphate transaminase, EC 2.6.1.9
   L-Glutamate + 3-(Imidazol-4-yl)-2-oxopropyl phosphate => 2-Oxoglutarate + L-Histidinol phosphate  (cytosol)
   Genes: WP_053353414.1 or WP_053353664.1

10. Histidinol-phosphatase, EC 3.1.3.15
   H2O + L-Histidinol phosphate => L-Histidinol + Phosphate  (cytosol)

11. Histidinol dehydrogenase, EC 1.1.1.23
   H2O + L-Histidinol + 2 NAD+ => 3 H+ + L-Histidine + 2 NADH  (cytosol)
   Genes: WP_053351538.1 or WP_053352083.1

12. Histidase r, EC 4.3.1.3
   L-Histidine => Ammonium + Urocanate  (cytosol)
   Genes: WP_053353517.1

13. Urocanase, EC 4.2.1.49
   H2O + Urocanate => 4-Imidazolone-5-propanoate  (cytosol)
   Genes: WP_053352047.1

14. Imidazolonepropionase, EC 3.5.2.7
   H2O + 4-Imidazolone-5-propanoate => H+ + N-Formimidoyl-L-glutamate  (cytosol)
   Genes: WP_053351872.1

Genes: WP_053351275.1, WP_053353536.1, WP_053353517.1, WP_053351538.1, WP_053352083.1, WP_053353414.1, WP_053353664.1, WP_053352936.1, WP_053353413.1, WP_053351872.1, WP_053352937.1, WP_053352935.1, WP_053353411.1, WP_053351993.1, WP_053352047.1

Subsystem: Histidine metabolism